Pathway: One carbon pool by folate - Rhizobiales bacterium NRL2
KEGG pathway rbm00670
Organism: Rhizobiales bacterium NRL2 (Prokaryotes > Bacteria > Alphaproteobacteria > unclassified Rhizobiales)
Derived from the reference map by orthology, which does not show that the pathway is active here.
Class: Metabolism > Metabolism of cofactors and vitamins

[C1-unit interconversion, prokaryotes (module M00140, complete in this genome)]
Step 1: Tetrahydrofolate <=> 5,10-Methylenetetrahydrofolate. 5,10-Methylenetetrahydrofolate + Glycine + H2O <=> Tetrahydrofolate + L-Serine (R00945, EC 2.1.2.1). Catalysed by glycine hydroxymethyltransferase: glyA (TEF_07740).
Step 2: 5,10-Methylenetetrahydrofolate <=> 5,10-Methenyltetrahydrofolate. 5,10-Methylenetetrahydrofolate + NADP+ <=> 5,10-Methenyltetrahydrofolate + NADPH (R01220, EC 1.5.1.5). Catalysed by methylenetetrahydrofolate dehydrogenase (NADP+) / methenyltetrahydrofolate cyclohydrolase: TEF_10810.
Step 3: 5,10-Methenyltetrahydrofolate <=> 10-Formyltetrahydrofolate. 5,10-Methenyltetrahydrofolate + H2O <=> 10-Formyltetrahydrofolate + H+ (R01655, EC 3.5.4.9). Catalysed by methylenetetrahydrofolate dehydrogenase (NADP+) / methenyltetrahydrofolate cyclohydrolase: TEF_10810.
Step 4: 10-Formyltetrahydrofolate <=> Tetrahydrofolate. Tetrahydrofolate + Formate + ATP <=> ADP + Orthophosphate + 10-Formyltetrahydrofolate (R00943, EC 6.3.4.3). Catalysed by formate--tetrahydrofolate ligase: TEF_17830.

[Further reactions]
  5-Methyltetrahydrofolate <=> Tetrahydrofolate. 5-Methyltetrahydrofolate + L-Homocysteine <=> Tetrahydrofolate + L-Methionine (R00946, EC 2.1.1.13). Catalysed by 5-methyltetrahydrofolate--homocysteine methyltransferase: TEF_20175, TEF_21165, TEF_13860.
  Tetrahydrofolate <=> 5,10-Methylenetetrahydrofolate. [Protein]-S8-aminomethyldihydrolipoyllysine + Tetrahydrofolate <=> Dihydrolipoylprotein + 5,10-Methylenetetrahydrofolate + Ammonia (R04125, EC 2.1.2.10). Catalysed by glycine cleavage system T protein (aminomethyltransferase): gcvT (TEF_21400).
  5,10-Methylenetetrahydrofolate <=> Tetrahydrofolate. 5,10-Methylenetetrahydrofolate + dUMP + NADPH + H+ <=> Tetrahydrofolate + dTMP + NADP+ (R06613, EC 2.1.1.148). Catalysed by thymidylate synthase (FAD): TEF_21200.
  5,10-Methylenetetrahydrofolate => 5-Methyltetrahydrofolate. 5-Methyltetrahydrofolate + NAD+ <=> 5,10-Methylenetetrahydrofolate + NADH + H+ (R07168, EC 1.5.1.54). Catalysed by methylenetetrahydrofolate reductase (NADH): TEF_13865, TEF_20170.
  5,10-Methenyltetrahydrofolate => Folinic acid. Folinic acid <=> 5,10-Methenyltetrahydrofolate + H2O (R02300, EC 2.1.2.10). Catalysed by glycine cleavage system T protein (aminomethyltransferase): gcvT.
  Folinic acid => 5,10-Methenyltetrahydrofolate. ATP + Folinic acid + H+ <=> ADP + Orthophosphate + 5,10-Methenyltetrahydrofolate (R02301, EC 6.3.3.2). Catalysed by 5-formyltetrahydrofolate cyclo-ligase: TEF_14745, TEF_16300.
  5,10-Methenyltetrahydrofolate => Tetrahydrofolate. 5'-Phosphoribosylglycinamide + 5,10-Methenyltetrahydrofolate + H2O <=> 5'-Phosphoribosyl-N-formylglycinamide + Tetrahydrofolate (R04326, EC 2.1.2.2). Catalysed by phosphoribosylglycinamide formyltransferase 1: TEF_17755.
  10-Formyltetrahydrofolate => Tetrahydrofolate. L-Methionyl-tRNA + 10-Formyltetrahydrofolate <=> Tetrahydrofolate + N-Formylmethionyl-tRNA (R03940, EC 2.1.2.9). Catalysed by methionyl-tRNA formyltransferase: TEF_13645.
  10-Formyltetrahydrofolate <=> Tetrahydrofolate. 10-Formyltetrahydrofolate + 5'-Phosphoribosylglycinamide <=> Tetrahydrofolate + 5'-Phosphoribosyl-N-formylglycinamide (R04325, EC 2.1.2.2). Catalysed by phosphoribosylglycinamide formyltransferase 1: TEF_17755.
  10-Formyltetrahydrofolate <=> Tetrahydrofolate. 10-Formyltetrahydrofolate + 1-(5'-Phosphoribosyl)-5-amino-4-imidazolecarboxamide <=> Tetrahydrofolate + 1-(5'-Phosphoribosyl)-5-formamido-4-imidazolecarboxamide (R04560, EC 2.1.2.3). Catalysed by phosphoribosylaminoimidazolecarboxamide formyltransferase / IMP cyclohydrolase: TEF_07065.

[Modules complete in this genome]
  C1-unit interconversion, prokaryotes (M00140)
  Cysteine biosynthesis, homocysteine + serine => cysteine (M00338)
  Betaine biosynthesis, choline => betaine (M00555)
  Glycine cleavage system (M00621)
